A KEGG organism pathway
Organism: Staphylococcus kloosii (Prokaryotes > Bacteria > Bacilli > Staphylococcus)
Projected from a reference pathway through KEGG orthologs, so not all of it need apply to this organism.

Reaction sequence 1 (genes listed for only part of it):
Step 1: L-Glutamate => 4-Aminobutanoate. Reaction R00261. No gene is listed for this step.
Step 2: 4-Aminobutanoate <=> Succinate semialdehyde. 4-Aminobutanoate + 2-Oxoglutarate <=> Succinate semialdehyde + L-Glutamate (R01648, EC 2.6.1.19). Catalysed by 4-aminobutyrate aminotransferase / (S)-3-amino-2-methylpropionate transaminase / 5-aminovalerate transaminase: C7J89_02970.
Step 3: Succinate semialdehyde => Succinate. Succinate semialdehyde + NAD+ + H2O <=> Succinate + NADH + H+ (R00713, EC 1.2.1.16). Catalysed by succinate-semialdehyde dehydrogenase / glutarate-semialdehyde dehydrogenase: C7J89_02825, C7J89_02975. Alternatively: Succinate semialdehyde + NADP+ + H2O <=> Succinate + NADPH + H+ (R00714, EC 1.2.1.16, 1.2.1.79). Catalysed by succinate-semialdehyde dehydrogenase / glutarate-semialdehyde dehydrogenase: C7J89_02825, C7J89_02975.

Reaction sequence 2 (genes listed for only part of it):
Step 1: Acetyl-CoA <=> Acetoacetyl-CoA. 2 Acetyl-CoA <=> CoA + Acetoacetyl-CoA (R00238, EC 2.3.1.9). Catalysed by acetyl-CoA C-acetyltransferase: C7J89_03500, C7J89_12590.
Step 2: Acetoacetyl-CoA + Acetyl-CoA => (S)-3-Hydroxy-3-methylglutaryl-CoA. (S)-3-Hydroxy-3-methylglutaryl-CoA + CoA <=> Acetyl-CoA + H2O + Acetoacetyl-CoA (R01978, EC 2.3.3.10). Catalysed by hydroxymethylglutaryl-CoA synthase: C7J89_03495.
Step 3: (S)-3-Hydroxy-3-methylglutaryl-CoA => Acetoacetate + Acetyl-CoA. Reaction R01360. No gene is listed for this step.
Step 4: Acetoacetate <=> (R)-3-Hydroxybutanoate. (R)-3-Hydroxybutanoate + NAD+ <=> Acetoacetate + NADH + H+ (R01361, EC 1.1.1.30). Catalysed by 3-hydroxybutyrate dehydrogenase: C7J89_00475, C7J89_01955.
Step 5: From the product of step 3: Acetoacetate => Acetone. Reaction R01366. No gene is listed for this step.

Further reactions:
- Acetoacetate <=> Acetoacetyl-CoA. Succinyl-CoA + Acetoacetate <=> Succinate + Acetoacetyl-CoA (R00410, EC 2.8.3.5). Catalysed by 3-oxoacid CoA-transferase subunit A: C7J89_12875; 3-oxoacid CoA-transferase subunit B: C7J89_12870.
- Succinate <=> Fumarate. Quinone + Succinate <=> Hydroquinone + Fumarate (R02164, EC 1.3.5.1). Catalysed by succinate dehydrogenase flavoprotein subunit: C7J89_10025; succinate dehydrogenase iron-sulfur subunit: C7J89_10020; succinate dehydrogenase cytochrome b subunit: C7J89_10030.
- Pyruvate => (S)-2-Acetolactate. (S)-2-Acetolactate + CO2 <=> 2 Pyruvate (R00226, EC 2.2.1.6). Catalysed by acetolactate synthase I/II/III large subunit: ilvB (C7J89_05695); acetolactate synthase I/III small subunit: ilvN (C7J89_05690).
- (S)-2-Acetolactate => (R)-Acetoin. (S)-2-Acetolactate <=> (R)-Acetoin + CO2 (R02948, EC 4.1.1.5). Catalysed by acetolactate decarboxylase: budA (C7J89_03770).
- (R)-Acetoin <=> (R,R)-Butane-2,3-diol. (R,R)-Butane-2,3-diol + NAD+ <=> (R)-Acetoin + NADH + H+ (R02946, EC 1.1.1.4). Catalysed by meso-butanediol dehydrogenase / (S,S)-butanediol dehydrogenase / diacetyl reductase: C7J89_00985.
- Diacetyl => (R)-Acetoin. (R)-Acetoin + NAD+ <=> Diacetyl + NADH + H+ (R02855, EC 1.1.1.303). Catalysed by meso-butanediol dehydrogenase / (S,S)-butanediol dehydrogenase / diacetyl reductase: C7J89_00985.
- Diacetyl => (S)-Acetoin. Diacetyl + NADH + H+ <=> (S)-Acetoin + NAD+ (R09078, EC 1.1.1.304). Catalysed by meso-butanediol dehydrogenase / (S,S)-butanediol dehydrogenase / diacetyl reductase: C7J89_00985.
- (S)-Acetoin <=> (S,S)-Butane-2,3-diol. (S,S)-Butane-2,3-diol + NAD+ <=> (S)-Acetoin + NADH + H+ (R03707, EC 1.1.1.76). Catalysed by meso-butanediol dehydrogenase / (S,S)-butanediol dehydrogenase / diacetyl reductase: C7J89_00985.
- Pyruvate => Acetyl-CoA. 2 Reduced ferredoxin + Acetyl-CoA + CO2 + 2 H+ <=> 2 Oxidized ferredoxin + Pyruvate + CoA (R01196, EC 1.2.7.11). Catalysed by 2-oxoglutarate/2-oxoacid ferredoxin oxidoreductase subunit alpha: C7J89_09340; 2-oxoglutarate/2-oxoacid ferredoxin oxidoreductase subunit beta: C7J89_09335.
- (S)-3-Hydroxybutanoyl-CoA <=> Acetoacetyl-CoA. (S)-3-Hydroxybutanoyl-CoA + NAD+ <=> Acetoacetyl-CoA + NADH + H+ (R01975, EC 1.1.1.35). Catalysed by 3-hydroxyacyl-CoA dehydrogenase: C7J89_02680.
- meso-2,3-Butanediol <=> (R)-Acetoin. meso-2,3-Butanediol + NAD+ <=> (R)-Acetoin + NADH + H+ (R10505, EC 1.1.1.-). Catalysed by meso-butanediol dehydrogenase / (S,S)-butanediol dehydrogenase / diacetyl reductase: C7J89_00985.

Compounds on the reference map, across all species:
Pyruvate; Acetyl-CoA; L-Glutamate; 2-Oxoglutarate; Succinate; Succinyl-CoA; Fumarate; Methanol; Butanoyl-CoA; Acetoacetate; Acetone; Succinate semialdehyde; Butanoic acid; Acetoacetyl-CoA; 4-Aminobutanoate; (S)-3-Hydroxy-3-methylglutaryl-CoA; (R)-Malate; Diacetyl; (R)-Acetoin; Crotonoyl-CoA; 4-Hydroxybutanoic acid; (R)-3-Hydroxybutanoate; (S)-3-Hydroxybutanoyl-CoA; Maleic acid; Butanal; (S)-Acetoin; Propan-2-ol; Vinylacetyl-CoA; Glutaconyl-1-CoA; Butanoylphosphate; 2-Hydroxyglutarate; (R,R)-Butane-2,3-diol; (S,S)-Butane-2,3-diol; 2-Hydroxyglutaryl-CoA; (R)-3-Hydroxybutanoyl-CoA; (R)-3-((R)-3-Hydroxybutanoyloxy)butanoate; (S)-2-Acetolactate; 1-Butanol; Poly-beta-hydroxybutyrate; 3-Butynoate; 3-Butyn-1-al; 3-Butyn-1-ol; 4-Hydroxybutyryl-CoA; Methyl acetate; meso-2,3-Butanediol; Propane; Butane

The pathway described above: Butanoate metabolism - Staphylococcus kloosii
KEGG pathway skl00650
Class: Metabolism > Carbohydrate metabolism

Related pathways:
- Glycolysis / Gluconeogenesis; Citrate cycle (TCA cycle); Alanine, aspartate and glutamate metabolism; Arginine and proline metabolism; Pyruvate metabolism; Vitamin B6 metabolism
